Organism: Sporosarcina ureilytica. Proteins placed by automatic annotation (unreviewed entries).

Other members. Genes: BI350_03245 (A0A1D8JDB1), BI350_03225 (A0A1D8JDC0)

Pathway: isopentenyl diphosphate biosynthesis via mevalonate pathway (isoprenoid biosynthesis) in Sporosarcina ureilytica.
